A KEGG organism pathway
Organism: Paraburkholderia pallida (Prokaryotes > Bacteria > Betaproteobacteria > Paraburkholderia)
Genes are placed on KEGG's reference pathway by orthology. The organism may not use every step.

Reaction sequence 1:
Step 1: 5-Phospho-alpha-D-ribose 1-diphosphate + L-Glutamine => 5-Phosphoribosylamine. 5-Phosphoribosylamine + Diphosphate + L-Glutamate <=> L-Glutamine + 5-Phospho-alpha-D-ribose 1-diphosphate + H2O (R01072, EC 2.4.2.14). Catalysed by amidophosphoribosyltransferase: purF (E1956_26715).
Step 2: 5-Phosphoribosylamine => 5'-Phosphoribosylglycinamide. ATP + 5-Phosphoribosylamine + Glycine <=> ADP + Orthophosphate + 5'-Phosphoribosylglycinamide (R04144, EC 6.3.4.13). Catalysed by phosphoribosylamine---glycine ligase: purD (E1956_13540).
Step 3: 5'-Phosphoribosylglycinamide => 5'-Phosphoribosyl-N-formylglycinamide. 10-Formyltetrahydrofolate + 5'-Phosphoribosylglycinamide <=> Tetrahydrofolate + 5'-Phosphoribosyl-N-formylglycinamide (R04325, EC 2.1.2.2). Catalysed by phosphoribosylglycinamide formyltransferase 1: E1956_06500. Alternatively: Formate + ATP + 5'-Phosphoribosylglycinamide <=> ADP + Orthophosphate + 5'-Phosphoribosyl-N-formylglycinamide (R06974, EC 6.3.1.21). Catalysed by phosphoribosylglycinamide formyltransferase 2: purT (E1956_13645).
Step 4: 5'-Phosphoribosyl-N-formylglycinamide => 2-(Formamido)-N1-(5'-phosphoribosyl)acetamidine. ATP + 5'-Phosphoribosyl-N-formylglycinamide + L-Glutamine + H2O <=> ADP + Orthophosphate + 2-(Formamido)-N1-(5'-phosphoribosyl)acetamidine + L-Glutamate (R04463, EC 6.3.5.3). Catalysed by phosphoribosylformylglycinamidine synthase: purL (E1956_10385).
Step 5: 2-(Formamido)-N1-(5'-phosphoribosyl)acetamidine => Aminoimidazole ribotide. ATP + 2-(Formamido)-N1-(5'-phosphoribosyl)acetamidine <=> ADP + Orthophosphate + Aminoimidazole ribotide (R04208, EC 6.3.3.1). Catalysed by phosphoribosylformylglycinamidine cyclo-ligase: purM (E1956_00230).
Step 6: Aminoimidazole ribotide => 5-Carboxyamino-1-(5-phospho-D-ribosyl)imidazole. ATP + Aminoimidazole ribotide + HCO3- <=> ADP + Orthophosphate + 5-Carboxyamino-1-(5-phospho-D-ribosyl)imidazole (R07404, EC 6.3.4.18). Catalysed by 5-(carboxyamino)imidazole ribonucleotide synthase: E1956_05915.
Step 7: 5-Carboxyamino-1-(5-phospho-D-ribosyl)imidazole <=> 1-(5-Phospho-D-ribosyl)-5-amino-4-imidazolecarboxylate (R07405, EC 5.4.99.18). Catalysed by 5-(carboxyamino)imidazole ribonucleotide mutase: purE (E1956_05910).
Step 8: 1-(5-Phospho-D-ribosyl)-5-amino-4-imidazolecarboxylate <=> 1-(5'-Phosphoribosyl)-5-amino-4-(N-succinocarboxamide)-imidazole. ATP + 1-(5-Phospho-D-ribosyl)-5-amino-4-imidazolecarboxylate + L-Aspartate <=> ADP + Orthophosphate + 1-(5'-Phosphoribosyl)-5-amino-4-(N-succinocarboxamide)-imidazole (R04591, EC 6.3.2.6). Catalysed by phosphoribosylaminoimidazole-succinocarboxamide synthase: E1956_05905.
Step 9: 1-(5'-Phosphoribosyl)-5-amino-4-(N-succinocarboxamide)-imidazole <=> 1-(5'-Phosphoribosyl)-5-amino-4-imidazolecarboxamide. 1-(5'-Phosphoribosyl)-5-amino-4-(N-succinocarboxamide)-imidazole <=> Fumarate + 1-(5'-Phosphoribosyl)-5-amino-4-imidazolecarboxamide (R04559, EC 4.3.2.2). Catalysed by adenylosuccinate lyase: purB (E1956_00740).
Step 10: 1-(5'-Phosphoribosyl)-5-amino-4-imidazolecarboxamide => 1-(5'-Phosphoribosyl)-5-formamido-4-imidazolecarboxamide. 10-Formyltetrahydrofolate + 1-(5'-Phosphoribosyl)-5-amino-4-imidazolecarboxamide <=> Tetrahydrofolate + 1-(5'-Phosphoribosyl)-5-formamido-4-imidazolecarboxamide (R04560, EC 2.1.2.3). Catalysed by phosphoribosylaminoimidazolecarboxamide formyltransferase / IMP cyclohydrolase: purH (E1956_00585).
Step 11: 1-(5'-Phosphoribosyl)-5-formamido-4-imidazolecarboxamide <=> IMP. IMP + H2O <=> 1-(5'-Phosphoribosyl)-5-formamido-4-imidazolecarboxamide (R01127, EC 3.5.4.10). Catalysed by phosphoribosylaminoimidazolecarboxamide formyltransferase / IMP cyclohydrolase: purH.

Reaction sequence 2:
Step 1: Xanthine => Urate. Xanthine + NAD+ + H2O <=> Urate + NADH + H+ (R02103, EC 1.17.1.4). Catalysed by xanthine dehydrogenase YagR molybdenum-binding subunit: E1956_23870; xanthine dehydrogenase YagS FAD-binding subunit: E1956_23865; xanthine dehydrogenase small subunit: xdhA (E1956_00025), xdhA (E1956_07260); xanthine dehydrogenase large subunit: xdhB (E1956_00020), xdhB (E1956_07255); xanthine dehydrogenase YagT iron-sulfur-binding subunit: E1956_23860.
Step 2: Urate => 5-Hydroxyisourate. Urate + NADH + H+ + Oxygen <=> 5-Hydroxyisourate + NAD+ + H2O (R09514, EC 1.14.13.113). Catalysed by FAD-dependent urate hydroxylase: E1956_36735.
Step 3: 5-Hydroxyisourate => 5-Hydroxy-2-oxo-4-ureido-2,5-dihydro-1H-imidazole-5-carboxylate. 5-Hydroxyisourate + H2O <=> 5-Hydroxy-2-oxo-4-ureido-2,5-dihydro-1H-imidazole-5-carboxylate (R06601, EC 3.5.2.17). Catalysed by 5-hydroxyisourate hydrolase: uraH (E1956_11155).
Step 4: 5-Hydroxy-2-oxo-4-ureido-2,5-dihydro-1H-imidazole-5-carboxylate => (S)-Allantoin. 5-Hydroxy-2-oxo-4-ureido-2,5-dihydro-1H-imidazole-5-carboxylate <=> (S)-Allantoin + CO2 (R06604, EC 4.1.1.97). Catalysed by 2-oxo-4-hydroxy-4-carboxy-5-ureidoimidazoline decarboxylase: uraD (E1956_11205).
Step 5: (S)-Allantoin <=> Allantoate. (S)-Allantoin + H2O <=> Allantoate (R02425, EC 3.5.2.5). Catalysed by allantoinase: puuE (E1956_11210).
Step 6: Allantoate <=> Urea. Allantoate + H2O <=> (S)-Ureidoglycolate + Urea (R02422, EC 3.5.3.4). Catalysed by allantoicase: alc (E1956_11200).

Reaction sequence 3 (genes listed for only part of it):
Step 1: AMP => IMP. Reaction R00181. No gene is listed for this step.
Step 2: IMP => Inosine. IMP + H2O <=> Inosine + Orthophosphate (R01126, EC 3.1.3.5). Catalysed by 5'-nucleotidase: E1956_05395; 5'/3'-nucleotidase: surE (E1956_18905), surE (E1956_10070).
Step 3: From the substrate of step 1: AMP => Adenosine. AMP + H2O <=> Adenosine + Orthophosphate (R00183, EC 3.1.3.5). Catalysed by 5'-nucleotidase: E1956_05395; 5'/3'-nucleotidase: surE.
Step 4: Adenosine => Inosine. Adenosine + H2O <=> Inosine + Ammonia (R01560, EC 3.5.4.4). Catalysed by purine-nucleoside/S-methyl-5'-thioadenosine phosphorylase / adenosine deaminase: pgeF (E1956_10125).
Step 5: Inosine <=> Hypoxanthine. Inosine + Orthophosphate <=> Hypoxanthine + alpha-D-Ribose 1-phosphate (R01863, EC 2.4.2.1). Catalysed by purine-nucleoside/S-methyl-5'-thioadenosine phosphorylase / adenosine deaminase: pgeF; purine/pyrimidine-nucleoside phosphorylase: E1956_26335.
Step 6: Hypoxanthine => Xanthine. Hypoxanthine + NAD+ + H2O <=> Xanthine + NADH + H+ (R01768, EC 1.17.1.4). Catalysed by xanthine dehydrogenase YagR molybdenum-binding subunit: E1956_23870; xanthine dehydrogenase YagS FAD-binding subunit: E1956_23865; xanthine dehydrogenase small subunit: xdhA; xanthine dehydrogenase large subunit: xdhB; xanthine dehydrogenase YagT iron-sulfur-binding subunit: E1956_23860.
Step 7: Xanthine => Urate. Reaction R02103 (E1956_23870, E1956_23865, xdhA, xdhB, E1956_23860), as in step 1 of reaction sequence 2.

Reaction sequence 4:
Step 1: IMP => Xanthosine 5'-phosphate. IMP + NAD+ + H2O <=> Xanthosine 5'-phosphate + NADH + H+ (R01130, EC 1.1.1.205). Catalysed by IMP dehydrogenase: guaB (E1956_11310).
Step 2: Xanthosine 5'-phosphate => GMP. ATP + Xanthosine 5'-phosphate + Ammonia <=> AMP + Diphosphate + GMP (R01230, EC 6.3.5.2). Catalysed by GMP synthase (glutamine-hydrolysing): E1956_02990, guaA (E1956_11300). Alternatively: ATP + Xanthosine 5'-phosphate + L-Glutamine + H2O <=> AMP + Diphosphate + GMP + L-Glutamate (R01231, EC 6.3.5.2). Catalysed by GMP synthase (glutamine-hydrolysing): E1956_02990, guaA.
Step 3: GMP <=> GDP. ATP + GMP <=> ADP + GDP (R00332, EC 2.7.4.8). Catalysed by guanylate kinase: E1956_07140.
Step 4: GDP <=> GTP. ATP + GDP <=> ADP + GTP (R00330, EC 2.7.4.6). Catalysed by nucleoside-diphosphate kinase: E1956_11900.

Reaction sequence 5:
Step 1: IMP => N6-(1,2-Dicarboxyethyl)-AMP. GTP + IMP + L-Aspartate <=> GDP + Orthophosphate + N6-(1,2-Dicarboxyethyl)-AMP (R01135, EC 6.3.4.4). Catalysed by adenylosuccinate synthase: E1956_11830.
Step 2: N6-(1,2-Dicarboxyethyl)-AMP => AMP. N6-(1,2-Dicarboxyethyl)-AMP <=> Fumarate + AMP (R01083, EC 4.3.2.2). Catalysed by adenylosuccinate lyase: purB.
Step 3: AMP <=> ADP. ATP + AMP <=> 2 ADP (R00127, EC 2.7.4.3). Catalysed by adenylate kinase: E1956_20690, E1956_06285.
Step 4: ADP <=> ATP. ATP + NDP <=> ADP + Nucleoside triphosphate (R00331, EC 2.7.4.6). Catalysed by nucleoside-diphosphate kinase: E1956_11900.

Reaction sequence 6:
Step 1: ADP => dADP. dADP + Thioredoxin disulfide + H2O <=> Thioredoxin + ADP (R02017, EC 1.17.4.1). Catalysed by ribonucleoside-diphosphate reductase alpha chain: E1956_22815, E1956_05295; ribonucleoside-diphosphate reductase beta chain: E1956_05300.
Step 2: dADP <=> dATP. ATP + dADP <=> ADP + dATP (R01137, EC 2.7.4.6). Catalysed by nucleoside-diphosphate kinase: E1956_11900.
Step 3: New starting compound: GDP => dGDP. dGDP + Thioredoxin disulfide + H2O <=> GDP + Thioredoxin (R02019, EC 1.17.4.1). Catalysed by ribonucleoside-diphosphate reductase alpha chain: E1956_22815, E1956_05295; ribonucleoside-diphosphate reductase beta chain: E1956_05300.
Step 4: dGDP <=> dGTP. ATP + dGDP <=> ADP + dGTP (R01857, EC 2.7.4.6). Catalysed by nucleoside-diphosphate kinase: E1956_11900.
Step 5: New starting compound: CDP => dCDP. dCDP + Thioredoxin disulfide + H2O <=> Thioredoxin + CDP (R02024, EC 1.17.4.1). Catalysed by ribonucleoside-diphosphate reductase alpha chain: E1956_22815, E1956_05295; ribonucleoside-diphosphate reductase beta chain: E1956_05300.
Step 6: dCDP => dCTP. ATP + dCDP <=> ADP + dCTP (R02326, EC 2.7.4.6). Catalysed by nucleoside-diphosphate kinase: E1956_11900.
Step 7: New starting compound: UDP => dUDP. dUDP + Thioredoxin disulfide + H2O <=> Thioredoxin + UDP (R02018, EC 1.17.4.1). Catalysed by ribonucleoside-diphosphate reductase alpha chain: E1956_22815, E1956_05295; ribonucleoside-diphosphate reductase beta chain: E1956_05300.
Step 8: dUDP => dUTP. ATP + dUDP <=> ADP + dUTP (R02331, EC 2.7.4.6). Catalysed by nucleoside-diphosphate kinase: E1956_11900.

Reaction sequence 7:
Step 1: GMP => Guanosine. GMP + H2O <=> Guanosine + Orthophosphate (R01227, EC 3.1.3.5). Catalysed by 5'-nucleotidase: E1956_05395; 5'/3'-nucleotidase: surE.
Step 2: Guanosine <=> Guanine. Guanosine + Orthophosphate <=> Guanine + alpha-D-Ribose 1-phosphate (R02147, EC 2.4.2.1). Catalysed by purine-nucleoside/S-methyl-5'-thioadenosine phosphorylase / adenosine deaminase: pgeF; purine/pyrimidine-nucleoside phosphorylase: E1956_26335.
Step 3: Guanine => Xanthine. Guanine + H2O <=> Xanthine + Ammonia (R01676, EC 3.5.4.3). Catalysed by guanine deaminase: guaD (E1956_07240).
Step 4: Xanthine => Urate. Reaction R02103 (E1956_23870, E1956_23865, xdhA, xdhB, E1956_23860), as in step 1 of reaction sequence 2.

Further reactions:
* D-Ribose 5-phosphate => 5-Phospho-alpha-D-ribose 1-diphosphate. ATP + D-Ribose 5-phosphate <=> AMP + 5-Phospho-alpha-D-ribose 1-diphosphate (R01049, EC 2.7.6.1). Catalysed by ribose-phosphate pyrophosphokinase: E1956_01345.
* 1-(5'-Phosphoribosyl)-5-amino-4-imidazolecarboxamide <=> 5-Amino-4-imidazolecarboxyamide. 1-(5'-Phosphoribosyl)-5-amino-4-imidazolecarboxamide + Diphosphate <=> 5-Amino-4-imidazolecarboxyamide + 5-Phospho-alpha-D-ribose 1-diphosphate (R04378, EC 2.4.2.7). Catalysed by adenine phosphoribosyltransferase: E1956_01250.
* AMP => Adenine. AMP + H2O <=> Adenine + D-Ribose 5-phosphate (R00182, EC 3.2.2.4). Catalysed by AMP nucleosidase: E1956_15555.
* Adenine => Hypoxanthine. Adenine + H2O <=> Hypoxanthine + Ammonia (R01244, EC 3.5.4.2). Catalysed by adenine deaminase: E1956_27440; adenine deaminase: E1956_07245.
* Hypoxanthine => IMP. IMP + Diphosphate <=> Hypoxanthine + 5-Phospho-alpha-D-ribose 1-diphosphate (R01132, EC 2.4.2.8). Catalysed by hypoxanthine phosphoribosyltransferase: E1956_05270.
* dAMP <=> dADP. ATP + dAMP <=> ADP + dADP (R01547, EC 2.7.4.3). Catalysed by adenylate kinase: E1956_20690, E1956_06285.
* dAMP <=> Deoxyadenosine. dAMP + H2O <=> Deoxyadenosine + Orthophosphate (R02088, EC 3.1.3.5). Catalysed by 5'-nucleotidase: E1956_05395; 5'/3'-nucleotidase: surE.
* AMP <=> Adenine. AMP + Diphosphate <=> Adenine + 5-Phospho-alpha-D-ribose 1-diphosphate (R00190, EC 2.4.2.7). Catalysed by adenine phosphoribosyltransferase: E1956_01250.
* Adenosine <=> AMP. ATP + Adenosine <=> ADP + AMP (R00185, EC 2.7.1.20). Catalysed by adenosine kinase: E1956_05320.
* Adenosine <=> Adenine. Adenosine + Orthophosphate <=> Adenine + alpha-D-Ribose 1-phosphate (R01561, EC 2.4.2.1). Catalysed by purine-nucleoside/S-methyl-5'-thioadenosine phosphorylase / adenosine deaminase: pgeF; purine/pyrimidine-nucleoside phosphorylase: E1956_26335.
* Xanthine => Xanthosine 5'-phosphate. Xanthosine 5'-phosphate + Diphosphate <=> Xanthine + 5-Phospho-alpha-D-ribose 1-diphosphate (R02142, EC 2.4.2.8). Catalysed by hypoxanthine phosphoribosyltransferase: E1956_05270.
* Xanthosine 5'-phosphate => Xanthosine. Xanthosine 5'-phosphate + H2O <=> Xanthosine + Orthophosphate (R02719, EC 3.1.3.5). Catalysed by 5'-nucleotidase: E1956_05395; 5'/3'-nucleotidase: surE.
* Xanthosine <=> Xanthine. Xanthosine + Orthophosphate <=> Xanthine + alpha-D-Ribose 1-phosphate (R02297, EC 2.4.2.1). Catalysed by purine/pyrimidine-nucleoside phosphorylase: E1956_26335.
* (S)-Allantoin <=> (R)(-)-Allantoin (R03925, EC 5.1.99.3). Catalysed by allantoin racemase: E1956_11215.
* (S)-Ureidoglycine => (S)-Ureidoglycolate. (S)-Ureidoglycine + H2O <=> (S)-Ureidoglycolate + Ammonia (R05554, EC 3.5.3.26). Catalysed by (S)-ureidoglycine aminohydrolase: E1956_19200.
* (S)-Ureidoglycolate <=> Urea + Glyoxylate. (S)-Ureidoglycolate <=> Glyoxylate + Urea (R00776, EC 4.3.2.3). Catalysed by ureidoglycolate lyase: E1956_00830, E1956_11195; ureidoglycolate lyase: E1956_24120.
* Urea => HCO3- + Ammonia. Urea + 2 H2O <=> HCO3- + 2 Ammonia (R13420, EC 3.5.1.5). Catalysed by urease subunit alpha: ureC (E1956_14700); urease subunit beta: E1956_14695; urease subunit gamma: ureA (E1956_14690).
* ADP => P1,P4-Bis(5'-adenosyl)tetraphosphate. ADP + ATP <=> Orthophosphate + P1,P4-Bis(5'-adenosyl)tetraphosphate (R00126, EC 2.7.7.53). Catalysed by sulfate adenylyltransferase (ADP) / ATP adenylyltransferase: E1956_12935.
* P1,P4-Bis(5'-adenosyl)tetraphosphate => ADP. P1,P4-Bis(5'-adenosyl)tetraphosphate + H2O <=> 2 ADP (R00125, EC 3.6.1.41). Catalysed by bis(5'-nucleosyl)-tetraphosphatase (symmetrical): E1956_15125.
* ATP => 3',5'-Cyclic AMP. ATP <=> 3',5'-Cyclic AMP + Diphosphate (R00089, EC 4.6.1.1). Catalysed by adenylate cyclase: E1956_16185, E1956_19405, E1956_45760.
* 3',5'-Cyclic AMP => AMP. 3',5'-Cyclic AMP + H2O <=> AMP (R00191, EC 3.1.4.53). Catalysed by 3',5'-cyclic-AMP phosphodiesterase: E1956_36780, E1956_12520.
* Guanine => GMP. GMP + Diphosphate <=> Guanine + 5-Phospho-alpha-D-ribose 1-diphosphate (R01229, EC 2.4.2.8). Catalysed by hypoxanthine phosphoribosyltransferase: E1956_05270.
* dGTP => dGMP. dGTP + H2O <=> dGMP + Diphosphate (R01855, EC 3.6.1.-). Catalysed by XTP/dITP diphosphohydrolase: rdgB (E1956_07125).
* dGMP <=> Deoxyguanosine. dGMP + H2O <=> Deoxyguanosine + Orthophosphate (R01968, EC 3.1.3.5). Catalysed by 5'-nucleotidase: E1956_05395; 5'/3'-nucleotidase: surE.
* dGMP <=> dGDP. ATP + dGMP <=> ADP + dGDP (R02090, EC 2.7.4.8). Catalysed by guanylate kinase: E1956_07140.
* N6-Succino-2-amino-2'-deoxyadenylate => dZMP. N6-Succino-2-amino-2'-deoxyadenylate <=> dZMP + Fumarate (R12851, EC 4.3.2.2). Catalysed by adenylosuccinate lyase: purB.
* dZMP => dZDP. dZMP + ATP <=> dZDP + ADP (R12852, EC 2.7.4.8). Catalysed by guanylate kinase: E1956_07140.
* dZDP => dZTP. dZDP + ATP <=> dZTP + ADP (R12853, EC 2.7.4.6). Catalysed by nucleoside-diphosphate kinase: E1956_11900.
* dGTP => Deoxyguanosine. dGTP + H2O <=> Deoxyguanosine + Triphosphate (R01856, EC 3.1.5.1). Catalysed by dGTPase: E1956_04545.
* GTP => Guanosine 3'-diphosphate 5'-triphosphate. ATP + GTP <=> AMP + Guanosine 3'-diphosphate 5'-triphosphate (R00429, EC 2.7.6.5). Catalysed by GTP pyrophosphokinase: E1956_12705; GTP diphosphokinase / guanosine-3',5'-bis(diphosphate) 3'-diphosphatase: E1956_07150.
* Guanosine 3'-diphosphate 5'-triphosphate <=> Guanosine 3',5'-bis(diphosphate). Guanosine 3'-diphosphate 5'-triphosphate + H2O <=> Guanosine 3',5'-bis(diphosphate) + Orthophosphate (R03409, EC 3.6.1.11, 3.6.1.40). Catalysed by exopolyphosphatase / guanosine-5'-triphosphate,3'-diphosphate pyrophosphatase: ppx (E1956_08190).
* Guanosine 3',5'-bis(diphosphate) <=> GDP. Guanosine 3',5'-bis(diphosphate) + H2O <=> GDP + Diphosphate (R00336, EC 3.1.7.2). Catalysed by GTP diphosphokinase / guanosine-3',5'-bis(diphosphate) 3'-diphosphatase: E1956_07150.
* GTP => 3',5'-Cyclic GMP. GTP <=> 3',5'-Cyclic GMP + Diphosphate (R00434, EC 4.6.1.1). Catalysed by adenylate cyclase: E1956_16185, E1956_19405, E1956_45760.
* IDP <=> ITP. ATP + IDP <=> ADP + ITP (R00722, EC 2.7.4.6). Catalysed by nucleoside-diphosphate kinase: E1956_11900.
* ITP => IMP. ITP + H2O <=> IMP + Diphosphate (R00720, EC 3.6.1.66). Catalysed by XTP/dITP diphosphohydrolase: rdgB.
* ADP-ribose => D-Ribose 5-phosphate. ADP-ribose + H2O <=> AMP + D-Ribose 5-phosphate (R01054, EC 3.6.1.13, 3.6.1.-). Catalysed by ADP-ribose diphosphatase: E1956_29400, E1956_13190.
* alpha-D-Ribose 1-phosphate <=> D-Ribose 5-phosphate (R01057, EC 5.4.2.2). Catalysed by phosphomannomutase / phosphoglucomutase: E1956_14850.
* XTP => Xanthosine 5'-phosphate. XTP + H2O <=> Xanthosine 5'-phosphate + Diphosphate (R02720, EC 3.6.1.66). Catalysed by XTP/dITP diphosphohydrolase: rdgB.
* dIDP <=> dITP. ATP + dIDP <=> ADP + dITP (R03530, EC 2.7.4.6). Catalysed by nucleoside-diphosphate kinase: E1956_11900.
* dITP => 2'-Deoxyinosine 5'-phosphate. dITP + H2O <=> 2'-Deoxyinosine 5'-phosphate + Diphosphate (R03531, EC 3.6.1.66). Catalysed by XTP/dITP diphosphohydrolase: rdgB.
* 3'-AMP => Adenosine. 3'-AMP + H2O <=> Adenosine + Orthophosphate (R01562, EC 3.1.3.6). Catalysed by 5'/3'-nucleotidase: surE.
* Guanosine 3'-phosphate => Guanosine. Guanosine 3'-phosphate + H2O <=> Guanosine + Orthophosphate (R02148, EC 3.1.3.6). Catalysed by 5'/3'-nucleotidase: surE.
* Sulfate => Adenylyl sulfate. ATP + Sulfate <=> Diphosphate + Adenylyl sulfate (R00529, EC 2.7.7.4). Catalysed by bifunctional enzyme CysN/CysC: cysN (E1956_28085); sulfate adenylyltransferase subunit 1: E1956_14605; sulfate adenylyltransferase subunit 2: cysD (E1956_14610), cysD (E1956_28090).
* Adenylyl sulfate => 3'-Phosphoadenylyl sulfate. ATP + Adenylyl sulfate <=> ADP + 3'-Phosphoadenylyl sulfate (R00509, EC 2.7.1.25). Catalysed by adenylylsulfate kinase: cysC (E1956_14990), cysC (E1956_15005); bifunctional enzyme CysN/CysC: cysN.
* Adenylyl sulfate => P1,P4-Bis(5'-adenosyl)tetraphosphate. Adenylyl sulfate + ATP <=> Sulfate + P1,P4-Bis(5'-adenosyl)tetraphosphate (R01618, EC 2.7.7.53). Catalysed by sulfate adenylyltransferase (ADP) / ATP adenylyltransferase: E1956_12935.

This pathway is Purine metabolism - Paraburkholderia pallida.
KEGG pathway ppai00230
Class: Metabolism > Nucleotide metabolism

Modules complete in this genome:
* De novo purine biosynthesis, PRPP + glutamine => IMP (M00048)
* Adenine ribonucleotide biosynthesis, IMP => ADP,ATP (M00049)
* Guanine ribonucleotide biosynthesis, IMP => GDP,GTP (M00050)
* Deoxyribonucleotide biosynthesis, ADP/GDP/CDP/UDP => dATP/dGTP/dCTP/dUTP (M00053)
* PRPP biosynthesis, ribose-5P => PRPP (M00005)
* Purine degradation, xanthine => urea (M00546)
* Guanine ribonucleotide degradation, GMP => Urate (M00959)
* Adenine ribonucleotide degradation, AMP => Urate (M00958)
